# Chromatin organisation > nucleosome remodeling > SWI/SNF chromatin remodeling complexes > core modules > component ARP7

Organism: Anthoceros agrestis
Source: MapMan bin assignment (PLAZA 5.0)

Genes assigned to this bin (1):
- AagrBONN_evm.TU.Sc2ySwM_344.4854

Identifier: 12.4.1.1.4
Parent bin: Chromatin organisation > nucleosome remodeling > SWI/SNF chromatin remodeling complexes > core modules
